L-kynurenine degradation in Fusarium pseudocircinatum

Class: Amino-acid degradation. Proteins placed by automatic annotation (unreviewed entries).

Sub-pathway: L-alanine and anthranilate from L-kynurenine
Step 1 of 1: kynureninase (EC 3.7.1.3). Genes: BNA5 (FPCIR_12721, A0A8H5NSA1), BNA5 (FPCIR_7607, A0A8H5P292)
  3-hydroxy-L-kynurenine + H2O = 3-hydroxyanthranilate + L-alanine + H(+) [RHEA:25143]
  L-kynurenine + H2O = anthranilate + L-alanine + H(+) [RHEA:16813]
